Organism: Billgrantia pellis. Proteins placed by automatic annotation (unreviewed entries).

Sub-pathway: lipid IV(A) from (3R)-3-hydroxytetradecanoyl-[acyl-carrier-protein] and UDP-N-acetyl-alpha-D-glucosamine
Step 1 of 6: acyl-[acyl-carrier-protein]--UDP-N-acetylglucosamine O-acyltransferase (EC 2.3.1.129). Genes: lpxA (F0A17_12640, A0A7V7G0P0)
  a (3R)-hydroxyacyl-[ACP] + UDP-N-acetyl-alpha-D-glucosamine = a UDP-3-O-[(3R)-3-hydroxyacyl]-N-acetyl-alpha-D-glucosamine + holo-[ACP] [RHEA:67812]
Step 2 of 6: UDP-3-O-acyl-N-acetylglucosamine deacetylase (EC 3.5.1.108). Genes: lpxC (F0A17_01010, A0A7V7G3V0)
  a UDP-3-O-[(3R)-3-hydroxyacyl]-N-acetyl-alpha-D-glucosamine + H2O = a UDP-3-O-[(3R)-3-hydroxyacyl]-alpha-D-glucosamine + acetate [RHEA:67816]
Step 4 of 6: UDP-2,3-diacylglucosamine diphosphatase (EC 3.6.1.54). Genes: lpxH (F0A17_04230, A0A7V7KHJ9)
  UDP-2-N,3-O-bis[(3R)-3-hydroxytetradecanoyl]-alpha-D-glucosamine + H2O = 2-N,3-O-bis[(3R)-3-hydroxytetradecanoyl]-alpha-D-glucosaminyl 1-phosphate + UMP + 2 H(+) [RHEA:25213]
Step 6 of 6: tetraacyldisaccharide 4'-kinase (EC 2.7.1.130). Genes: lpxK (F0A17_14985, A0A7V7FYI4)
  a lipid A disaccharide + ATP = a lipid IVA + ADP + H(+) [RHEA:67840]

Pathway: lipid IV(A) biosynthesis (glycolipid biosynthesis) in Billgrantia pellis.
